A KEGG organism pathway
Organism: Fructilactobacillus lindneri (Prokaryotes > Bacteria > Bacilli > Fructilactobacillus)
Projected from a reference pathway through KEGG orthologs, so not all of it need apply to this organism.

Reactions
- L-Aspartate => 4-Phospho-L-aspartate. ATP + L-Aspartate <=> ADP + 4-Phospho-L-aspartate (R00480, EC 2.7.2.4). Catalysed by aspartate kinase: AYR59_02250.
- Pyruvate + L-Aspartate 4-semialdehyde => (2S,4S)-4-Hydroxy-2,3,4,5-tetrahydrodipicolinate. L-Aspartate 4-semialdehyde + Pyruvate <=> (2S,4S)-4-Hydroxy-2,3,4,5-tetrahydrodipicolinate + H2O (R10147, EC 4.3.3.7). Catalysed by 4-hydroxy-tetrahydrodipicolinate synthase: AYR59_02270.
- (2S,4S)-4-Hydroxy-2,3,4,5-tetrahydrodipicolinate => 2,3,4,5-Tetrahydrodipicolinate. 2,3,4,5-Tetrahydrodipicolinate + NAD+ + H2O <=> (2S,4S)-4-Hydroxy-2,3,4,5-tetrahydrodipicolinate + NADH + H+ (R04198, EC 1.17.1.8). Catalysed by 4-hydroxy-tetrahydrodipicolinate reductase: AYR59_02275.
- (2S,4S)-4-Hydroxy-2,3,4,5-tetrahydrodipicolinate => 2,3,4,5-Tetrahydrodipicolinate. 2,3,4,5-Tetrahydrodipicolinate + NADP+ + H2O <=> (2S,4S)-4-Hydroxy-2,3,4,5-tetrahydrodipicolinate + NADPH + H+ (R04199, EC 1.17.1.8). Catalysed by 4-hydroxy-tetrahydrodipicolinate reductase: AYR59_02275.

Other genes on the map
- AYR59_02280: aspartate-semialdehyde dehydrogenase [K00133; EC 1.2.1.11]

The pathway described above: Monobactam biosynthesis - Fructilactobacillus lindneri
KEGG pathway lle00261
Class: Metabolism > Biosynthesis of other secondary metabolites

Monobactams are beta-lactam antibiotics containing a monocyclic beta-lactam nucleus, which is structurally different from penicillin and cephalosporin core structures with another fused ring. This diagram shows biosynthesis of nocardicin A, a naturally occurring monobactam, via the pentapeptide formed by condensation of L-4-hydroxyphenylglycine (L-pHPG), L-arginine and L-serine. Other naturally occurring monobactams are also shown but the biosynthetic pathway is not yet fully characterized. Sulfazecin and other 3-aminomonobactamic acid derivatives are derived from serine or threonine, and tabtoxinine-beta-lactam is a phytotoxin. Aztreonam, a synthetic monobactam originally isolated as SQ 26,180 from Chromobacterium violaceum, is the first clinically used monobactam.
